A KEGG organism pathway
Organism: Temnothorax nylanderi (Eukaryotes > Animals > Insects > Hymenoptera)
Projected from a reference pathway through KEGG orthologs, so not all of it need apply to this organism.
Only part of this genome's gene assignments is listed here.

Reaction sequence 1 (genes listed for only part of it)
1. alpha-D-Glucose => alpha-D-Glucose 6-phosphate. ATP + alpha-D-Glucose <=> ADP + alpha-D-Glucose 6-phosphate (R01786, EC 2.7.1.1). Catalysed by hexokinase: Hex-a (139775648), 139776355.
2. alpha-D-Glucose 6-phosphate <=> D-Fructose 6-phosphate. Reaction R13199.
3. D-Fructose 6-phosphate => D-Fructose 1,6-bisphosphate. Reaction R00756 or R05805.
4. D-Fructose 1,6-bisphosphate <=> Glycerone phosphate + D-Glyceraldehyde 3-phosphate. Reaction R01068.
5. Glycerone phosphate <=> D-Glyceraldehyde 3-phosphate. D-Glyceraldehyde 3-phosphate <=> Glycerone phosphate (R01015, EC 5.3.1.1). Catalysed by triosephosphate isomerase (TIM): Tpi (139783459).
6. D-Glyceraldehyde 3-phosphate <=> 3-Phospho-D-glyceroyl phosphate. D-Glyceraldehyde 3-phosphate + Orthophosphate + NAD+ <=> 3-Phospho-D-glyceroyl phosphate + NADH + H+ (R01061, EC 1.2.1.12). Catalysed by glyceraldehyde 3-phosphate dehydrogenase (phosphorylating): 139774932.
7. 3-Phospho-D-glyceroyl phosphate <=> 3-Phospho-D-glycerate. ATP + 3-Phospho-D-glycerate <=> ADP + 3-Phospho-D-glyceroyl phosphate (R01512, EC 2.7.2.3). Catalysed by phosphoglycerate kinase: Pgk (139786838).
8. 3-Phospho-D-glycerate <=> 2-Phospho-D-glycerate. 2-Phospho-D-glycerate <=> 3-Phospho-D-glycerate (R01518, EC 5.4.2.11). Catalysed by 2,3-bisphosphoglycerate-dependent phosphoglycerate mutase: Pglym78 (139773229).
9. 2-Phospho-D-glycerate <=> Phosphoenolpyruvate. Reaction R00658.
10. Phosphoenolpyruvate => Pyruvate. ATP + Pyruvate <=> ADP + Phosphoenolpyruvate (R00200, EC 2.7.1.40). Catalysed by pyruvate kinase: 139781365.

Further reactions
* Pyruvate + Thiamin diphosphate => 2-(alpha-Hydroxyethyl)thiamine diphosphate. Pyruvate + Thiamin diphosphate <=> 2-(alpha-Hydroxyethyl)thiamine diphosphate + CO2 (R00014, EC 1.2.4.1). Catalysed by pyruvate dehydrogenase E1 component subunit beta: Pdhb (139770555).
* 2-(alpha-Hydroxyethyl)thiamine diphosphate + Enzyme N6-(lipoyl)lysine <=> [Dihydrolipoyllysine-residue acetyltransferase] S-acetyldihydrolipoyllysine + Thiamin diphosphate (R03270, EC 1.2.4.1). Catalysed by pyruvate dehydrogenase E1 component subunit beta: Pdhb.
* Enzyme N6-(dihydrolipoyl)lysine <=> Enzyme N6-(lipoyl)lysine. Enzyme N6-(dihydrolipoyl)lysine + NAD+ <=> Enzyme N6-(lipoyl)lysine + NADH + H+ (R07618, EC 1.8.1.4). Catalysed by dihydrolipoyl dehydrogenase: 139786664.
* beta-D-Glucose => beta-D-Glucose 6-phosphate. ATP + beta-D-Glucose <=> ADP + beta-D-Glucose 6-phosphate (R01600, EC 2.7.1.1). Catalysed by hexokinase: Hex-a, 139776355.
* Acetate => Acetyl-CoA. ATP + Acetate + CoA <=> AMP + Diphosphate + Acetyl-CoA (R00235, EC 6.2.1.1). Catalysed by acetyl-CoA synthetase: Accoas (139771752).
* Ethanol <=> Acetaldehyde. Ethanol + NAD+ <=> Acetaldehyde + NADH + H+ (R00754, EC 1.1.1.1). Catalysed by S-(hydroxymethyl)glutathione dehydrogenase / alcohol dehydrogenase: Fdh (139770176).
* D-Glucose 1-phosphate <=> alpha-D-Glucose 6-phosphate (R00959, EC 5.4.2.2). Catalysed by phosphoglucomutase: Pgm1 (139775680).

Name of this pathway: Glycolysis / Gluconeogenesis - Temnothorax nylanderi
KEGG pathway tny00010
Class: Metabolism > Carbohydrate metabolism

Glycolysis is the process of converting glucose into pyruvate and generating small amounts of ATP (energy) and NADH (reducing power). It is a central pathway that produces important precursor metabolites: six-carbon compounds of glucose-6P and fructose-6P and three-carbon compounds of glycerone-P, glyceraldehyde-3P, glycerate-3P, phosphoenolpyruvate, and pyruvate. Acetyl-CoA, another important precursor metabolite, is produced by oxidative decarboxylation of pyruvate. When the enzyme genes of this pathway are examined in completely sequenced genomes, the reaction steps of three-carbon compounds from glycerone-P to pyruvate form a conserved core module, which is found in almost all organisms and which sometimes contains operon structures in bacterial genomes. Gluconeogenesis is a synthesis pathway of glucose from noncarbohydrate precursors. It is essentially a reversal of glycolysis with minor variations of alternative paths.
